Phenylalanine, tyrosine and tryptophan biosynthesis - Seohaeicola sp. tig00000074
KEGG pathway seoh00400
Organism: Seohaeicola sp. tig00000074 (Prokaryotes > Bacteria > Alphaproteobacteria > Seohaeicola)
Derived from the reference map by orthology, which does not show that the pathway is active here.
Only part of this genome's gene assignments is listed here.
Class: Metabolism > Amino acid metabolism

[Shikimate pathway, phosphoenolpyruvate + erythrose-4P => chorismate (module M00022, complete in this genome)]
Step 1: Phosphoenolpyruvate + D-Erythrose 4-phosphate => 2-Dehydro-3-deoxy-D-arabino-heptonate 7-phosphate. Reaction R01826.
Step 2: 2-Dehydro-3-deoxy-D-arabino-heptonate 7-phosphate => 3-Dehydroquinate. 2-Dehydro-3-deoxy-D-arabino-heptonate 7-phosphate <=> 3-Dehydroquinate + Orthophosphate (R03083, EC 4.2.3.4). Catalysed by 3-dehydroquinate synthase: aroB (ACMUJL_02240).
Step 3: 3-Dehydroquinate <=> 3-Dehydroshikimate. 3-Dehydroquinate <=> 3-Dehydroshikimate + H2O (R03084, EC 4.2.1.10). Catalysed by 3-dehydroquinate dehydratase II: aroQ (ACMUJL_01355).
Step 4: 3-Dehydroshikimate <=> Shikimate. Reaction R02413.
Step 5: Shikimate => Shikimate 3-phosphate. Reaction R02412.
Step 6: Shikimate 3-phosphate <=> 5-O-(1-Carboxyvinyl)-3-phosphoshikimate. Phosphoenolpyruvate + Shikimate 3-phosphate <=> Orthophosphate + 5-O-(1-Carboxyvinyl)-3-phosphoshikimate (R03460, EC 2.5.1.19). Catalysed by 3-phosphoshikimate 1-carboxyvinyltransferase: aroA (ACMUJL_07805).
Step 7: 5-O-(1-Carboxyvinyl)-3-phosphoshikimate => Chorismate. 5-O-(1-Carboxyvinyl)-3-phosphoshikimate <=> Chorismate + Orthophosphate (R01714, EC 4.2.3.5). Catalysed by chorismate synthase: aroC (ACMUJL_11520).

[Tryptophan biosynthesis, chorismate => tryptophan (module M00023, complete in this genome)]
Step 1: Chorismate => Anthranilate. Chorismate + Ammonia <=> Anthranilate + Pyruvate + H2O (R00985, EC 4.1.3.27). Catalysed by anthranilate synthase component I: trpE (ACMUJL_02385). Alternatively: Chorismate + L-Glutamine <=> Anthranilate + Pyruvate + L-Glutamate (R00986, EC 4.1.3.27). Catalysed by anthranilate synthase component I: trpE.
Step 2: Anthranilate <=> N-(5-Phospho-D-ribosyl)anthranilate. Reaction R01073.
Step 3: N-(5-Phospho-D-ribosyl)anthranilate <=> 1-(2-Carboxyphenylamino)-1-deoxy-D-ribulose 5-phosphate. Reaction R03509.
Step 4: 1-(2-Carboxyphenylamino)-1-deoxy-D-ribulose 5-phosphate <=> Indoleglycerol phosphate. Reaction R03508.
Step 5: Indoleglycerol phosphate <=> L-Tryptophan. L-Serine + Indoleglycerol phosphate <=> L-Tryptophan + D-Glyceraldehyde 3-phosphate + H2O (R02722, EC 4.2.1.20). Catalysed by tryptophan synthase alpha chain: trpA (ACMUJL_07710).

[Further reactions]
* Indoleglycerol phosphate <=> Indole. Indoleglycerol phosphate <=> Indole + D-Glyceraldehyde 3-phosphate (R02340, EC 4.2.1.20). Catalysed by tryptophan synthase alpha chain: trpA.
* Indole => L-Tryptophan. L-Serine + Indole <=> L-Tryptophan + H2O (R00674, EC 4.2.1.20). Catalysed by tryptophan synthase alpha chain: trpA.

[Modules complete in this genome]
* Shikimate pathway, phosphoenolpyruvate + erythrose-4P => chorismate (M00022)
* Tryptophan biosynthesis, chorismate => tryptophan (M00023)
